GMP biosynthesis in Arthrobacter bussei

Class: Purine metabolism. Proteins placed by automatic annotation (unreviewed entries).

Sub-pathway: GMP from XMP (L-Gln route)
Step 1 of 1: GMP synthase (glutamine-hydrolyzing) (EC 6.3.5.2). Genes: guaA (FNH21_02835, A0A7X1NMZ0)
  XMP + L-glutamine + ATP + H2O = GMP + L-glutamate + AMP + diphosphate + 2 H(+) [RHEA:11680]
